# Arginine biosynthesis - Halohasta litchfieldiae
KEGG pathway hae00220
Organism: Halohasta litchfieldiae (Prokaryotes > Archaea > Methanobacteriota > Halohasta)
Projected from a reference pathway through KEGG orthologs, so not all of it need apply to this organism.
Only part of this genome's gene assignments is listed here.
Class: Metabolism > Amino acid metabolism

Ornithine biosynthesis, mediated by LysW, glutamate => ornithine (module M00763, complete in this genome)
(1) L-Glutamate => LysW-L-glutamate. L-Glutamate + alpha-Aminoadipate carrier protein LysW + ATP <=> LysW-L-glutamate + ADP + Orthophosphate (R10929, EC 6.3.2.60). Catalysed by glutamate---[amino group carrier protein] ligase: halTADL_1873.
(2) LysW-L-glutamate => LysW-L-glutamyl 5-phosphate. LysW-L-glutamate + ATP <=> LysW-L-glutamyl 5-phosphate + ADP (R10930, EC 2.7.2.19). Catalysed by [amino group carrier protein]-L-2-aminoadipate/L-glutamate 6-kinase: halTADL_1875.
(3) LysW-L-glutamyl 5-phosphate => LysW-L-glutamate 5-semialdehyde. LysW-L-glutamyl 5-phosphate + NADPH + H+ <=> LysW-L-glutamate 5-semialdehyde + NADP+ + Orthophosphate (R10931, EC 1.2.1.106). Catalysed by [amino group carrier protein]-6-phospho-L-2-aminoadipate/5-phospho-L-glutamate reductase: halTADL_1874.
(4) LysW-L-glutamate 5-semialdehyde => LysW-L-ornithine. LysW-L-glutamate 5-semialdehyde + L-Glutamate <=> LysW-L-ornithine + 2-Oxoglutarate (R10932, EC 2.6.1.-). Catalysed by [amino-group carrier protein]-gamma-(L-lysyl/L-ornithyl)-L-glutamate aminotransferase: halTADL_1876.
(5) LysW-L-ornithine => L-Ornithine. LysW-L-ornithine + H2O <=> L-Ornithine + alpha-Aminoadipate carrier protein LysW (R10933, EC 3.5.1.132). Catalysed by [amino group carrier protein]-lysine/ornithine hydrolase: halTADL_1877.

Arginine biosynthesis, ornithine => arginine (module M00844, complete in this genome)
(1) Carbamoyl phosphate + L-Ornithine => L-Citrulline. Carbamoyl phosphate + L-Ornithine <=> Orthophosphate + L-Citrulline (R01398, EC 2.1.3.3). Catalysed by ornithine carbamoyltransferase: halTADL_1878.
(2) L-Citrulline + L-Aspartate => N-(L-Arginino)succinate. ATP + L-Citrulline + L-Aspartate <=> AMP + Diphosphate + N-(L-Arginino)succinate (R01954, EC 6.3.4.5). Catalysed by argininosuccinate synthase: halTADL_1870.
(3) N-(L-Arginino)succinate => L-Arginine + Fumarate. N-(L-Arginino)succinate <=> Fumarate + L-Arginine (R01086, EC 4.3.2.1). Catalysed by argininosuccinate lyase: halTADL_1871.

Ornithine-ammonia cycle (module M00978, partly present)
(1) Ammonia => L-Glutamine. ATP + L-Glutamate + Ammonia <=> ADP + Orthophosphate + L-Glutamine (R00253, EC 6.3.1.2). Catalysed by glutamine synthetase: halTADL_3423.
(2) L-Glutamine => Carbamoyl phosphate. 2 ATP + L-Glutamine + HCO3- + H2O <=> 2 ADP + Orthophosphate + L-Glutamate + Carbamoyl phosphate (R00575, EC 6.3.5.5). Catalysed by carbamoyl-phosphate synthase large subunit: halTADL_0988; carbamoyl-phosphate synthase small subunit: halTADL_0832.
(3) Carbamoyl phosphate => L-Citrulline. Reaction R01398 (halTADL_1878), as in step 1 of module M00844.
(4) L-Citrulline => N-(L-Arginino)succinate. Reaction R01954 (halTADL_1870), as in step 2 of module M00844.
(5) N-(L-Arginino)succinate => L-Arginine. Reaction R01086 (halTADL_1871), as in step 3 of module M00844.
(6) L-Arginine => CO2 + Ammonia. Reaction R13308.

Further reactions
  N-Acetyl-L-citrulline => L-Citrulline. N-Acetyl-L-citrulline + H2O <=> Acetate + L-Citrulline (R09107, EC 3.5.1.16). Catalysed by acetylornithine deacetylase: halTADL_0826.
  N-Acetylornithine => L-Ornithine. N-Acetylornithine + H2O <=> Acetate + L-Ornithine (R00669, EC 3.5.1.16). Catalysed by acetylornithine deacetylase: halTADL_0826.
  L-Arginine => L-Ornithine + Urea. L-Arginine + H2O <=> L-Ornithine + Urea (R00551, EC 3.5.3.1). Catalysed by arginase: halTADL_0463.
  L-Glutamate <=> Ammonia. L-Glutamate + NAD+ + H2O <=> 2-Oxoglutarate + Ammonia + NADH + H+ (R00243, EC 1.4.1.3). Catalysed by glutamate dehydrogenase (NAD(P)+): halTADL_1757.
  L-Glutamate <=> Ammonia. L-Glutamate + NADP+ + H2O <=> 2-Oxoglutarate + Ammonia + NADPH + H+ (R00248, EC 1.4.1.3). Catalysed by glutamate dehydrogenase (NAD(P)+): halTADL_1757.
  L-Glutamine => Ammonia. L-Glutamine + H2O <=> L-Glutamate + Ammonia (R00256, EC 3.5.1.2, 6.3.5.5). Catalysed by carbamoyl-phosphate synthase large subunit: halTADL_0988; carbamoyl-phosphate synthase small subunit: halTADL_0832; phosphoribosylformylglycinamidine synthase subunit PurQ / glutaminase: halTADL_3049.
  Urea => Ammonia + HCO3-. Urea + 2 H2O <=> HCO3- + 2 Ammonia (R13420, EC 3.5.1.5). Catalysed by urease subunit alpha: halTADL_0635; urease subunit beta: halTADL_0634; urease subunit gamma: halTADL_0636.
  2-Oxoglutarate => L-Glutamate. L-Aspartate + 2-Oxoglutarate <=> Oxaloacetate + L-Glutamate (R00355, EC 2.6.1.1). Catalysed by aspartate aminotransferase: halTADL_0403, halTADL_1638, halTADL_3081.

Modules complete in this genome
  Ornithine biosynthesis, mediated by LysW, glutamate => ornithine (M00763)
  Arginine biosynthesis, ornithine => arginine (M00844)
